Arabinogalactan biosynthesis - Mycobacterium - Candidatus Nitrosoglobus terrae
KEGG pathway ntt00572
Organism: Candidatus Nitrosoglobus terrae (Prokaryotes > Bacteria > other Gammaproteobacteria > Nitrosoglobus)
Projected from a reference pathway through KEGG orthologs, so not all of it need apply to this organism.
Class: Metabolism > Glycan biosynthesis and metabolism

Just like lipoarabinomannan (map00571), arabinogalactan (AG) is a major heteropolysaccharide found on the mycobacterium cell wall. AG consists of a linear galactan chain of galactofuranosyl (Galf) residues covalently connected to peptidoglycan (PG), with branches of three similar arabinan chains comprising arabinofuranosyl (Araf) residues. The non-reducing ends of arabinans are often covalently attached to the long fatty acids of mycolic acids. Thus, the covalently linked network of PG and mycolylated AG, termed the mycolyl-arabinogalactan-peptidoglycan (mAGP) complex, forms an exceptionally robust cell wall and provides a permeability barrier to antibiotics.

## Genes
TAO_1758: hypothetical conserved protein [K13687; EC 2.4.2.-]
